Organism: Granulibacter bethesdensis CGDNIH1. Proteins placed by automatic annotation (unreviewed entries).

Sub-pathway: cob(II)yrinate a,c-diamide from sirohydrochlorin (anaerobic route)
Step 6 of 10: cobalt-precorrin-5B (C(1))-methyltransferase (EC 2.1.1.195). Genes: cbiD (GbCGDNIH1_0666, Q0BUD8)
  Co-precorrin-5B + S-adenosyl-L-methionine = Co-precorrin-6A + S-adenosyl-L-homocysteine [RHEA:26285]
Step 10 of 10: cobyrinate a,c-diamide synthase (glutamine-hydrolyzing) (EC 6.3.5.11). Genes: cbiA (GbCGDNIH1_0667, Q0BUD7)
  cob(II)yrinate + 2 L-glutamine + 2 ATP + 2 H2O = cob(II)yrinate a,c diamide + 2 L-glutamate + 2 ADP + 2 phosphate + 2 H(+) [RHEA:26289]

Sub-pathway: adenosylcobalamin from cob(II)yrinate a,c-diamide
Step 2 of 7: corrinoid adenosyltransferase (EC 2.5.1.17). Genes: GbCGDNIH1_0095 (Q0BW09)
  2 cob(II)yrinate a,c diamide + reduced [electron-transfer flavoprotein] + 2 ATP = 2 adenosylcob(III)yrinate a,c-diamide + 2 triphosphate + oxidized [electron-transfer flavoprotein] + 3 H(+) [RHEA:11528]
  2 cob(II)alamin + reduced [electron-transfer flavoprotein] + 2 ATP = 2 adenosylcob(III)alamin + 2 triphosphate + oxidized [electron-transfer flavoprotein] + 3 H(+) [RHEA:28671]
Step 2 of 7: corrinoid adenosyltransferase (EC 2.5.1.17). Genes: GbCGDNIH1_0655 (Q0BUE9)
  2 cob(II)alamin + reduced [electron-transfer flavoprotein] + 2 ATP = 2 adenosylcob(III)alamin + 2 triphosphate + oxidized [electron-transfer flavoprotein] + 3 H(+) [RHEA:28671]
  2 cob(II)yrinate a,c diamide + reduced [electron-transfer flavoprotein] + 2 ATP = 2 adenosylcob(III)yrinate a,c-diamide + 2 triphosphate + oxidized [electron-transfer flavoprotein] + 3 H(+) [RHEA:11528]
Step 5 of 7: adenosylcobinamide-phosphate guanylyltransferase (EC 2.7.7.62); adenosylcobinamide kinase (EC 2.7.1.156). Genes: GbCGDNIH1_0656 (Q0BUE8)
  adenosylcob(III)inamide phosphate + GTP + H(+) = adenosylcob(III)inamide-GDP + diphosphate [RHEA:22712]
  adenosylcob(III)inamide + GTP = adenosylcob(III)inamide phosphate + GDP + H(+) [RHEA:15765]
  adenosylcob(III)inamide + ATP = adenosylcob(III)inamide phosphate + ADP + H(+) [RHEA:15769]
Step 7 of 7: adenosylcobinamide-GDP ribazoletransferase (EC 2.7.8.26). Genes: cobS (GbCGDNIH1_0670, Q0BUD4)
  alpha-ribazole + adenosylcob(III)inamide-GDP = adenosylcob(III)alamin + GMP + H(+) [RHEA:16049]
  alpha-ribazole 5'-phosphate + adenosylcob(III)inamide-GDP = adenosylcob(III)alamin 5'-phosphate + GMP + H(+) [RHEA:23560]

Not placed at a step:
Member: threonine-phosphate decarboxylase (EC 4.1.1.81). Genes: GbCGDNIH1_0652 (Q0BUF2)
  O-phospho-L-threonine + H(+) = (R)-1-aminopropan-2-yl phosphate + CO2 [RHEA:11492]
Other members. Genes: GbCGDNIH1_0665 (Q0BUD9), GbCGDNIH1_0663 (Q0BUE1), GbCGDNIH1_0662 (Q0BUE2), GbCGDNIH1_0661 (Q0BUE3), GbCGDNIH1_0660 (Q0BUE4), cobD (GbCGDNIH1_0653, Q0BUF1)

Pathway: adenosylcobalamin biosynthesis (cofactor biosynthesis) in Granulibacter bethesdensis CGDNIH1.
